MapMan bin: Chromatin organisation > nucleosome remodeling > other chromatin remodeling activities > SMARCAL1-like group > chromatin remodeling factor (SMARCAL1)
Species: Carpinus fangiana
Database: MapMan bin assignment (PLAZA 5.0)
Identifier: 12.4.8.4.1
Parent bin: Chromatin organisation > nucleosome remodeling > other chromatin remodeling activities > SMARCAL1-like group

Genes assigned to this bin (2):
- Cfa015741
- Cfa019293
